Gluconeogenesis in Methanococcoides methylutens MM1

Class: Carbohydrate biosynthesis. Proteins placed by automatic annotation (unreviewed entries).

Member: pyruvate, water dikinase (EC 2.7.9.2). Genes: MCMEM_0931 (A0A0E3X186)
  pyruvate + ATP + H2O = phosphoenolpyruvate + AMP + phosphate + 2 H(+) [RHEA:11364]
Member: triose-phosphate isomerase (EC 5.3.1.1). Genes: tpiA (MCMEM_0223, A0A0E3SNZ6)
  D-glyceraldehyde 3-phosphate = dihydroxyacetone phosphate [RHEA:18585]
